IMP biosynthesis via salvage pathway in Trichococcus shcherbakoviae subsp. psychrophilus

Class: Purine metabolism. Proteins placed by automatic annotation (unreviewed entries).

Sub-pathway: IMP from hypoxanthine
Step 1 of 1: hypoxanthine phosphoribosyltransferase (EC 2.4.2.8). Genes: hpt (FHK04_02635, A0A5C5EBE8)
  IMP + diphosphate = hypoxanthine + 5-phospho-alpha-D-ribose 1-diphosphate [RHEA:17973]
  GMP + diphosphate = guanine + 5-phospho-alpha-D-ribose 1-diphosphate [RHEA:25424]
